Organism: Clostridium argentinense CDC 2741. Proteins placed by automatic annotation (unreviewed entries).

Sub-pathway: ppGpp from GTP
Step 1 of 2: GTP diphosphokinase (EC 2.7.6.5). Genes: U732_2985 (A0A0C1U6K8)
  GTP + ATP = guanosine 3'-diphosphate 5'-triphosphate + AMP [RHEA:22088]

Not placed at a step:
Other members. Genes: U732_1991 (A0A0C1U3R7), U732_3561 (A0A0C1U4Z3)

Pathway: ppGpp biosynthesis (purine metabolism) in Clostridium argentinense CDC 2741.
